Photobacterium_phosphoreum_S22_bc18__testmultiplegenomes.RAST.fbamodel (TheMEMOLab/SalmonMicrobialGenomeAtlas_SMGA): biotin biosynthesis I
Organism: Photobacterium phosphoreum
8 reactions and 12 genes.
The model file names no subsystems; reactions are grouped by the subsystem or pathway that their identifiers have in BiGG, VMH, KEGG or MetaCyc, so a group may be only a fragment of its pathway.

1. 3 oxo glutaryl acp methyl ester synthase (rxn47768_c0)
   Malonyl-acyl-carrierprotein- + Malonyl-acp-methyl-ester ⇌ CO2 + ACP + 3-Ketoglutaryl-ACP-methyl-ester  (cytosol_0)
   Genes: Photobacterium_phosphoreum_S22_bc18__testmultiplegenomes.RAST.CDS.1801 or (Photobacterium_phosphoreum_S22_bc18__testmultiplegenomes.RAST.CDS.4330 or Photobacterium_phosphoreum_S22_bc18__testmultiplegenomes.RAST.CDS.4329) or (Photobacterium_phosphoreum_S22_bc18__testmultiplegenomes.RAST.CDS.3849 or Photobacterium_phosphoreum_S22_bc18__testmultiplegenomes.RAST.CDS.1608) or Photobacterium_phosphoreum_S22_bc18__testmultiplegenomes.RAST.CDS.4333 or Photobacterium_phosphoreum_S22_bc18__testmultiplegenomes.RAST.CDS.4347

2. 3-oxo-glutaryl-[acp] methyl ester reductase (rxn21857_c0), EC 1.1.1.100
   NADPH + H+ + 3-Ketoglutaryl-ACP-methyl-ester ⇌ NADP + 3-Hydroxyglutaryl-ACP-methyl-ester  (cytosol_0)
   Genes: Photobacterium_phosphoreum_S22_bc18__testmultiplegenomes.RAST.CDS.4331 or Photobacterium_phosphoreum_S22_bc18__testmultiplegenomes.RAST.CDS.1610

3. RXN-11477 (rxn21858_c0), EC 4.2.1.59
   3-Hydroxyglutaryl-ACP-methyl-ester → H2O + Enoylglutaryl-ACP-methyl-esters  (cytosol_0)
   Genes: Photobacterium_phosphoreum_S22_bc18__testmultiplegenomes.RAST.CDS.2003

4. RXN-11478 (rxn21859_c0), EC 1.3.1.10
   NADPH + H+ + Enoylglutaryl-ACP-methyl-esters ⇌ NADP + Glutaryl-ACP-methyl-esters  (cytosol_0)
   Genes: Photobacterium_phosphoreum_S22_bc18__testmultiplegenomes.RAST.CDS.613

5. RXN-11479 (rxn21860_c0), EC 2.3.1.41
   Malonyl-acyl-carrierprotein- + Glutaryl-ACP-methyl-esters → CO2 + ACP + 3-Ketopimeloyl-ACP-methyl-esters  (cytosol_0)
   Genes: Photobacterium_phosphoreum_S22_bc18__testmultiplegenomes.RAST.CDS.1801 or Photobacterium_phosphoreum_S22_bc18__testmultiplegenomes.RAST.CDS.4333 or Photobacterium_phosphoreum_S22_bc18__testmultiplegenomes.RAST.CDS.4347 or (Photobacterium_phosphoreum_S22_bc18__testmultiplegenomes.RAST.CDS.4329 or Photobacterium_phosphoreum_S22_bc18__testmultiplegenomes.RAST.CDS.4330)

6. 3-oxo-pimeloyl-[acp] methyl ester reductase (rxn21861_c0), EC 1.1.1.100
   NADPH + H+ + 3-Ketopimeloyl-ACP-methyl-esters ⇌ NADP + 3-hydroxypimeloyl-ACP-methyl-esters  (cytosol_0)
   Genes: Photobacterium_phosphoreum_S22_bc18__testmultiplegenomes.RAST.CDS.4331 or Photobacterium_phosphoreum_S22_bc18__testmultiplegenomes.RAST.CDS.1610

7. RXN-11481 (rxn21862_c0), EC 4.2.1.59
   3-hydroxypimeloyl-ACP-methyl-esters → H2O + Enoylpimeloyl-ACP-methyl-esters  (cytosol_0)
   Genes: Photobacterium_phosphoreum_S22_bc18__testmultiplegenomes.RAST.CDS.2003

8. biotin synthase (rxn17731_c0), EC 2.8.1.6
   2 S-Adenosyl-L-methionine + L-Cysteine + Dethiobiotin → L-Alanine + 2 L-Methionine + BIOT + 2 5'-Deoxyadenosine  (cytosol_0)
   Genes: Photobacterium_phosphoreum_S22_bc18__testmultiplegenomes.RAST.CDS.698

Genes: Photobacterium_phosphoreum_S22_bc18__testmultiplegenomes.RAST.CDS.4331, Photobacterium_phosphoreum_S22_bc18__testmultiplegenomes.RAST.CDS.1610, Photobacterium_phosphoreum_S22_bc18__testmultiplegenomes.RAST.CDS.2003, Photobacterium_phosphoreum_S22_bc18__testmultiplegenomes.RAST.CDS.613, Photobacterium_phosphoreum_S22_bc18__testmultiplegenomes.RAST.CDS.1801, Photobacterium_phosphoreum_S22_bc18__testmultiplegenomes.RAST.CDS.4330, Photobacterium_phosphoreum_S22_bc18__testmultiplegenomes.RAST.CDS.4329, Photobacterium_phosphoreum_S22_bc18__testmultiplegenomes.RAST.CDS.3849, Photobacterium_phosphoreum_S22_bc18__testmultiplegenomes.RAST.CDS.1608, Photobacterium_phosphoreum_S22_bc18__testmultiplegenomes.RAST.CDS.4333, Photobacterium_phosphoreum_S22_bc18__testmultiplegenomes.RAST.CDS.4347, Photobacterium_phosphoreum_S22_bc18__testmultiplegenomes.RAST.CDS.698